Organism: Homo sapiens

Predicted complexes listed under this subunit:
OR2S2, [this subunit] [hu.MAP3]
MTHFD1L, [this subunit] [hu.MAP]
LETM1, RIDA, [this subunit] [hu.MAP]
TMEM31, VPS13D, [this subunit] [hu.MAP3]
PHGDH, RAD23B, UBQLN4, [this subunit] [hu.MAP]
SSTR1, OR2S2, UBQLN4, [this subunit] [hu.MAP3]
NHERF1, ZMYM3, ZMYM4, IRF2BP2, [this subunit] [hu.MAP2]
SSTR1, SPNS3, MYEOV, OR2S2, UBQLN4, [this subunit] [hu.MAP3]
SYF2, HK2, HES1, UBQLN4, [this subunit] [Compleat, NetworkBlast]
SORBS3, ID1, ASCL1, ID2, HES1, HES6, TCF12, [this subunit] [Compleat, NetworkBlast]

Subunit: UBQLN1